Organism: Allium sativum
Source: MapMan bin assignment (PLAZA 5.0)

Genes assigned to this bin (1):
- Asa4G05272

MapMan bin: External stimuli response > pathogen > defense mechanisms > systemic acquired resistance (SAR) > regulatory protein (NPR1)
Identifier: 26.9.3.1.1
Parent bin: External stimuli response > pathogen > defense mechanisms > systemic acquired resistance (SAR)
